# Photosynthesis > photophosphorylation > chlororespiration > NADH dehydrogenase-like (NDH) complex > assembly and maintenance > assembly factor (CRR6)

Organism: Setaria italica
Source: MapMan bin assignment (PLAZA 5.0)

Genes assigned to this bin (1):
- Seita.6G049100

Identifier: 1.1.8.1.6.5
Parent bin: Photosynthesis > photophosphorylation > chlororespiration > NADH dehydrogenase-like (NDH) complex > assembly and maintenance
